Organism: Prasinoderma coloniale
Source: MapMan bin assignment (PLAZA 5.0)

Genes assigned to this bin (1):
- PRCOL_00005871

MapMan bin: Redox homeostasis > ascorbate-based redox regulation > ascorbate metabolism > L-galactose biosynthesis pathway > L-galactono-1,4-lactone dehydrogenase (GLDH)
Identifier: 10.5.6.1.8
Parent bin: Redox homeostasis > ascorbate-based redox regulation > ascorbate metabolism > L-galactose biosynthesis pathway
